L-valine biosynthesis in Brachybacterium nesterenkovii

Class: Amino-acid biosynthesis. Proteins placed by automatic annotation (unreviewed entries).

Sub-pathway: L-valine from pyruvate
Step 1 of 4: acetolactate synthase (EC 2.2.1.6). Genes: FM110_08565 (A0A1X6X222), FM110_08570 (A0A1X6X3V7)
  2 pyruvate + H(+) = (2S)-2-acetolactate + CO2 [RHEA:25249]
Step 2 of 4: ketol-acid reductoisomerase (NADP(+)) (EC 1.1.1.86); ketol-acid reductoisomerase [NAD(P)(+)] (EC 1.1.1.383). Genes: ilvC (FM110_08560, A0A1X6X1P8)
  (2R)-2,3-dihydroxy-3-methylbutanoate + NADP(+) = (2S)-2-acetolactate + NADPH + H(+) [RHEA:22068]
  (2R,3R)-2,3-dihydroxy-3-methylpentanoate + NADP(+) = (S)-2-ethyl-2-hydroxy-3-oxobutanoate + NADPH + H(+) [RHEA:13493]
Step 3 of 4: dihydroxy-acid dehydratase (EC 4.2.1.9). Genes: ilvD (FM110_08595, A0A1X6X200)
  (2R)-2,3-dihydroxy-3-methylbutanoate = 3-methyl-2-oxobutanoate + H2O [RHEA:24809]
  (2R,3R)-2,3-dihydroxy-3-methylpentanoate = (S)-3-methyl-2-oxopentanoate + H2O [RHEA:27694]
Step 4 of 4: branched-chain-amino-acid transaminase (EC 2.6.1.42). Genes: FM110_08545 (A0A1X6X232)
  L-isoleucine + 2-oxoglutarate = (S)-3-methyl-2-oxopentanoate + L-glutamate [RHEA:24801]
  L-valine + 2-oxoglutarate = 3-methyl-2-oxobutanoate + L-glutamate [RHEA:24813]
  L-leucine + 2-oxoglutarate = 4-methyl-2-oxopentanoate + L-glutamate [RHEA:18321]
